Ligilactobacillus agilis L6

Carbohydrate-active enzymes of this genome, by CAZy family (locus or protein name [GenBank protein]).
Taxonomy ID: 1601
Lineage: cellular organisms; Bacteria; Bacillati; Bacillota; Bacilli; Lactobacillales; Lactobacillaceae; Ligilactobacillus
Glycoside Hydrolases (GH) in 28 proteins; GlycosylTransferases (GT) in 48 proteins; Carbohydrate Esterases (CE) in 1 proteins; Carbohydrate-Binding Modules (CBM) in 10 proteins

GH1 (6): G8B22_05885 [UNL42715.1]; G8B22_00160 [UNL41687.1]; G8B22_04970 [UNL42543.1]; G8B22_04070 [UNL42374.1]; G8B22_02160 [UNL42042.1]; G8B22_09035 [UNL43267.1]
GH2 (1): G8B22_05020 [UNL42551.1]
GH3 (1): G8B22_00800 [UNL41808.1]
GH13 (5): G8B22_04340 (GtfA) [UNL42424.1]; G8B22_02065 [UNL42023.1]; G8B22_05130 (TreC) [UNL42573.1]; G8B22_02035 [UNL42017.1]; G8B22_01940 [UNL41999.1]
GH25 (1): G8B22_09550 [UNL43615.1]
GH25+CBM50 (1): G8B22_10190 [UNL43483.1]
GH25+CBM50+CBM50+CBM50 (1): G8B22_08765 [UNL43217.1]
GH32 (1): G8B22_00070 [UNL41670.1]
GH36 (2): G8B22_04335 [UNL42423.1]; G8B22_05025 [UNL42552.1]
GH38 (1): G8B22_03735 [UNL42324.1]
GH65 (1): G8B22_02020 [UNL42014.1]
GH73 (2): G8B22_06085 [UNL42751.1]; G8B22_01430 [UNL41917.1]
GHnc (2): G8B22_09560 [UNL43364.1]; G8B22_05050 [UNL42557.1]
GT1 (2): G8B22_07275 (fragment) [UNL42962.1]; G8B22_07270 (fragment) [UNL42961.1]
GT2 (13): G8B22_09455 [UNL43345.1]; G8B22_06195 [UNL42773.1]; G8B22_06170 [UNL42768.1]; G8B22_09640 [UNL43378.1]; G8B22_07290 [UNL42964.1]; G8B22_06140 [UNL42762.1]; G8B22_09450 [UNL43344.1]; G8B22_07335 [UNL42973.1]; G8B22_09485 [UNL43351.1]; G8B22_09480 [UNL43350.1]; G8B22_06165 [UNL42767.1]; G8B22_05550 (fragment) [UNL42653.1]; G8B22_06095 [UNL42753.1]
GT2+GT2 (1): G8B22_09475 [UNL43349.1]
GT2+GT8 (1): G8B22_05630 [UNL42668.1]
GT4 (7): G8B22_08985 [UNL43257.1]; G8B22_09490 [UNL43352.1]; G8B22_04950 (GtfA) [UNL42539.1]; G8B22_07285 (fragment) [UNL43591.1]; G8B22_06125 [UNL42759.1]; G8B22_01975 [UNL42005.1]; G8B22_01980 [UNL42006.1]
GT5 (1): G8B22_01930 (GlgA) [UNL41997.1]
GT8 (4): G8B22_05560 [UNL42655.1]; G8B22_04945 (GtfB) [UNL42538.1]; G8B22_05620 [UNL42666.1]; G8B22_04980 (fragment) [UNL42545.1]
GT26 (1): G8B22_01560 [UNL41941.1]
GT28 (1): G8B22_06725 (MurG) [UNL42858.1]
GT32 (1): G8B22_07295 [UNL42965.1]
GT35 (1): G8B22_01935 [UNL41998.1]
GT51 (4): G8B22_08225 [UNL43119.1]; G8B22_09880 [UNL43425.1]; G8B22_09430 [UNL43340.1]; G8B22_04735 [UNL42498.1]
GT111 (1): G8B22_06155 [UNL42765.1]
GT113 (4): G8B22_06150 [UNL42764.1]; G8B22_04955 (fragment) [UNL42540.1]; G8B22_04960 (fragment) [UNL42541.1]; G8B22_07845 [UNL43051.1]
GT119 (2): G8B22_06860 [UNL42883.1]; G8B22_04510 [UNL42456.1]
GT125 (3): G8B22_06145 [UNL42763.1]; G8B22_07315 [UNL42969.1]; G8B22_04520 [UNL42458.1]
CE9 (1): G8B22_01570 (NagA) [UNL41943.1]
CBM34+GH13 (2): G8B22_02040 [UNL42018.1]; G8B22_00325 [UNL41718.1]
CBM48+GH13 (1): G8B22_01915 (GlgB) [UNL43530.1]
CBM50 (4): G8B22_01005 [UNL41847.1]; G8B22_09860 [UNL43421.1]; G8B22_02585 [UNL42120.1]; G8B22_08700 [UNL43204.1]
CBM50+CBM50+CBM50 (1): G8B22_00345 [UNL41722.1]